MapMan bin: Vesicle trafficking > endocytic trafficking > ESCRT-mediated sorting > ESCRT-III complex > component VPS24
Species: Brassica rapa
Database: MapMan bin assignment (PLAZA 5.0)
Identifier: 22.4.1.3.4
Parent bin: Vesicle trafficking > endocytic trafficking > ESCRT-mediated sorting > ESCRT-III complex

Genes assigned to this bin (3):
- BraA02t05701Z
- BraA03t10407Z
- BraA10t43883Z
